EMBL GEMs Nocardioides insulae DSM 17944: Glyoxylate and dicarboxylate metabolism
Organism: Nocardioides insulae DSM 17944
3 reactions and 4 genes.
The model file names no subsystems; reactions are grouped by the subsystem or pathway that their identifiers have in BiGG, VMH, KEGG or MetaCyc, so a group may be only a fragment of its pathway.

- Glycolate + O2 => Glyoxylate + Hydrogen peroxide in the cytosol. Glycolate oxidase (EC 1.1.3.15), encoded by WP_028660263.1 or WP_051217896.1.
- Glyoxylate + H2O + NAD+ => 2 H+ + NADH + Oxalate in the cytosol. Glyoxylate oxidase, encoded by WP_028659282.1.
- Glycine + H2O + O2 => Glyoxylate + Hydrogen peroxide + Ammonium in the cytosol. Glycine oxidase (EC 1.4.3.19, 1.4.3.3), encoded by WP_036554333.1.